Organism: Myxococcus xanthus DK 1622. Proteins placed by automatic annotation (unreviewed entries).

Member: apolipoprotein N-acyltransferase (EC 2.3.1.269). Genes: lnt (MXAN_0136, Q1DG04)
  N-terminal S-1,2-diacyl-sn-glyceryl-L-cysteinyl-[lipoprotein] + a glycerophospholipid = N-acyl-S-1,2-diacyl-sn-glyceryl-L-cysteinyl-[lipoprotein] + a 2-acyl-sn-glycero-3-phospholipid + H(+) [RHEA:48228]

Pathway: lipoprotein biosynthesis (N-acyl transfer) (protein modification) in Myxococcus xanthus DK 1622.
